One subsystem of EMBL GEMs Microlunatus phosphovorus NM 1, a genome-scale metabolic model of Microlunatus phosphovorus NM 1: 3 reactions and 4 genes.
The model file names no subsystems; reactions are grouped by the subsystem or pathway that their identifiers have in BiGG, VMH, KEGG or MetaCyc, so a group may be only a fragment of its pathway.

1. Alcohol dehydrogenase  glycerol  NADP, EC 1.1.1.72
   D-Glyceraldehyde + H+ + NADPH => Glycerol + NADP+  (cytosol)
   Genes: WP_013861853.1

2. Dihydroxyacetone kinase, EC 2.7.1.29
   ATP + Dihydroxyacetone => ADP + Dihydroxyacetone phosphate + H+  (cytosol)
   Genes: WP_013861229.1 or WP_013864953.1

3. D-Glyceraldehyde dehydrogenase, EC 1.2.1.3
   D-Glyceraldehyde + H2O + NAD+ => (R)-Glycerate + 2 H+ + NADH  (cytosol)
   Genes: WP_013863778.1

Genes: WP_013861853.1, WP_013861229.1, WP_013864953.1, WP_013863778.1

Subsystem: Glycerolipid metabolism